(S)-3-hydroxy-3-methylglutaryl-CoA degradation in Catagonus wagneri

Class: Metabolic intermediate metabolism. Proteins placed by automatic annotation (unreviewed entries).

Sub-pathway: acetoacetate from (S)-3-hydroxy-3-methylglutaryl-CoA
Step 1 of 1: hydroxymethylglutaryl-CoA lyase (EC 4.1.3.4). Genes: HMGCLL1 (A0A8C3WNS6), ENSCWAG00000015862.1 (A0A8C3WXU8), ENSCWAG00000019657.1 (A0A8C3XB88)
  (3S)-3-hydroxy-3-methylglutaryl-CoA = acetoacetate + acetyl-CoA [RHEA:24404]
